EMBL GEMs Pseudophaeobacter arcticus DSM 23566: PHAs Metabolism
Organism: Pseudophaeobacter arcticus DSM 23566
24 reactions and 3 genes.
The model file names no subsystems; reactions are grouped by the subsystem or pathway that their identifiers have in BiGG, VMH, KEGG or MetaCyc, so a group may be only a fragment of its pathway.

1. 3 Hydroxyacyl ACPCoA Transacylase (3HAACOAT100)
   (R)-3-Hydroxydecanoyl-[acyl-carrier protein] + CoA ⇌ Acyl carrier protein + (R)-Hydroxydecanoyl-CoA  (cytosol)

2. 3 Hydroxyacyl ACPCoA Transacylase (3HAACOAT120)
   (R)-3-Hydroxydodecanoyl-[acyl-carrier protein] + CoA ⇌ Acyl carrier protein + (R)-3-Hydroxydodecanoyl-CoA  (cytosol)

3. 3 Hydroxyacyl ACPCoA Transacylase (3HAACOAT140)
   (R)-3-Hydroxytetradecanoyl-[acyl-carrier protein] + CoA ⇌ Acyl carrier protein + (R)-3-hydroxytetradecanoyl-coa  (cytosol)

4. 3 Hydroxyacyl ACPCoA Transacylase (3HAACOAT60)
   (R)-3-Hydroxyhexanoyl-[acyl-carrier protein] + CoA ⇌ Acyl carrier protein + (R)-Hydroxyhexanoyl-CoA  (cytosol)

5. 3 Hydroxyacyl ACPCoA Transacylase (3HAACOAT80)
   (R)-3-Hydroxyoctanoyl-[acyl-carrier protein] + CoA ⇌ Acyl carrier protein + (R)-Hydroxyoctanoyl-CoA  (cytosol)

6. PHAPC80
   (R)-Hydroxyoctanoyl-CoA + Medium-chain length Polyhydroxyalkanoate growing. → CoA + C8:0-Medium-chain length Polyhydroxyalkanoate.  (cytosol)
   Genes: WP_027240735.1

7. DPHAPC80
   CoA + C8:0-Medium-chain length Polyhydroxyalkanoate. → (R)-Hydroxyoctanoyl-CoA + Medium-chain length Polyhydroxyalkanoate growing.  (cytosol)
   Genes: WP_036786009.1

8. 3R  3 Hydroxyacyl CoANADP oxidoreductase (RHACOAR80), EC 1.1.1.36
   3-Oxooctanoyl-CoA + H+ + NADPH ⇌ NADP+ + (R)-Hydroxyoctanoyl-CoA  (cytosol)
   Genes: WP_027240519.1

9. PHAPC100
   (R)-Hydroxydecanoyl-CoA + Medium-chain length Polyhydroxyalkanoate growing. → CoA + C10:0-Medium-chain length Polyhydroxyalkanoate.  (cytosol)
   Genes: WP_027240735.1

10. DPHAPC100
   CoA + C10:0-Medium-chain length Polyhydroxyalkanoate. → (R)-Hydroxydecanoyl-CoA + Medium-chain length Polyhydroxyalkanoate growing.  (cytosol)
   Genes: WP_036786009.1

11. 3R  3 Hydroxyacyl CoANADP oxidoreductase (RHACOAR100), EC 1.1.1.36
   3-Oxodecanoyl-CoA + H+ + NADPH ⇌ NADP+ + (R)-Hydroxydecanoyl-CoA  (cytosol)
   Genes: WP_027240519.1

12. PHAPC120
   (R)-3-Hydroxydodecanoyl-CoA + Medium-chain length Polyhydroxyalkanoate growing. → CoA + C12:0-Medium-chain length Polyhydroxyalkanoate.  (cytosol)
   Genes: WP_027240735.1

13. DPHAPC120
   CoA + C12:0-Medium-chain length Polyhydroxyalkanoate. → (R)-3-Hydroxydodecanoyl-CoA + Medium-chain length Polyhydroxyalkanoate growing.  (cytosol)
   Genes: WP_036786009.1

14. R  Hydroxyacyl CoANADP oxidoreductase (RHACOAR120)
   3-Oxododecanoyl-CoA + H+ + NADPH ⇌ NADP+ + (R)-3-Hydroxydodecanoyl-CoA  (cytosol)
   Genes: WP_027240519.1

15. PHAPC121
   (R)-Hydroxydodecanoyl-5-en-CoA + Medium-chain length Polyhydroxyalkanoate growing. → CoA + C12:1-Medium-chain length Polyhydroxyalkanoate.  (cytosol)
   Genes: WP_027240735.1

16. DPHAPC121
   CoA + C12:1-Medium-chain length Polyhydroxyalkanoate. → (R)-Hydroxydodecanoyl-5-en-CoA + Medium-chain length Polyhydroxyalkanoate growing.  (cytosol)
   Genes: WP_036786009.1

17. PHAPC140
   (R)-3-hydroxytetradecanoyl-coa + Medium-chain length Polyhydroxyalkanoate growing. → CoA + C14:0-Medium-chain length Polyhydroxyalkanoate.  (cytosol)
   Genes: WP_027240735.1

18. DPHAPC140
   CoA + C14:0-Medium-chain length Polyhydroxyalkanoate. → (R)-3-hydroxytetradecanoyl-coa + Medium-chain length Polyhydroxyalkanoate growing.  (cytosol)
   Genes: WP_036786009.1

19. 3R  3 Hydroxyacyl CoANADP oxidoreductase (RHACOAR140), EC 1.1.1.36
   3-Oxotetradecanoyl-CoA + H+ + NADPH ⇌ NADP+ + (R)-3-hydroxytetradecanoyl-coa  (cytosol)
   Genes: WP_027240519.1

20. PHAPC141
   (R)-3-hydroxy-cis-myristol-7-eoyl-CoA + Medium-chain length Polyhydroxyalkanoate growing. → CoA + C14:1-Medium-chain length Polyhydroxyalkanoate.  (cytosol)
   Genes: WP_027240735.1

21. DPHAPC141
   CoA + C14:1-Medium-chain length Polyhydroxyalkanoate. → (R)-3-hydroxy-cis-myristol-7-eoyl-CoA + Medium-chain length Polyhydroxyalkanoate growing.  (cytosol)
   Genes: WP_036786009.1

22. PHAPC60
   (R)-Hydroxyhexanoyl-CoA + Medium-chain length Polyhydroxyalkanoate growing. → CoA + C6:0-Medium-chain length Polyhydroxyalkanoate  (cytosol)
   Genes: WP_027240735.1

23. DPHAPC60
   CoA + C6:0-Medium-chain length Polyhydroxyalkanoate → (R)-Hydroxyhexanoyl-CoA + Medium-chain length Polyhydroxyalkanoate growing.  (cytosol)
   Genes: WP_036786009.1

24. 3R  3 Hydroxyacyl CoANADP oxidoreductase (RHACOAR60), EC 1.1.1.36
   3-Oxohexanoyl-CoA + H+ + NADPH ⇌ NADP+ + (R)-Hydroxyhexanoyl-CoA  (cytosol)
   Genes: WP_027240519.1